Organism: Gordonia soli NBRC 108243. Proteins placed by automatic annotation (unreviewed entries).

Member: glycine hydroxymethyltransferase (EC 2.1.2.1). Genes: glyA (GS4_39_00220, M0QQZ7), glyA (GS4_35_00480, M0QRX2)
  (6R)-5,10-methylene-5,6,7,8-tetrahydrofolate + glycine + H2O = (6S)-5,6,7,8-tetrahydrofolate + L-serine [RHEA:15481]
Member: methylenetetrahydrofolate reductase (NADH) (EC 1.5.1.54); methylenetetrahydrofolate reductase [NAD(P)H] (EC 1.5.1.20). Genes: metF (GS4_25_01120, M0QLK2)
  (6S)-5-methyl-5,6,7,8-tetrahydrofolate + NAD(+) = (6R)-5,10-methylene-5,6,7,8-tetrahydrofolate + NADH + H(+) [RHEA:19821]
Member: methylenetetrahydrofolate dehydrogenase (NADP(+)) (EC 1.5.1.5); methenyltetrahydrofolate cyclohydrolase (EC 3.5.4.9). Genes: folD (GS4_05_02670, M0QF21)
  (6R)-5,10-methylene-5,6,7,8-tetrahydrofolate + NADP(+) = (6R)-5,10-methenyltetrahydrofolate + NADPH [RHEA:22812]
  (6R)-5,10-methenyltetrahydrofolate + H2O = (6R)-10-formyltetrahydrofolate + H(+) [RHEA:23700]
Member: methenyltetrahydrofolate cyclohydrolase (EC 3.5.4.9); methylenetetrahydrofolate dehydrogenase (NADP(+)) (EC 1.5.1.5). Genes: folD (GS4_28_00940, M0QNL0)
  (6R)-5,10-methenyltetrahydrofolate + H2O = (6R)-10-formyltetrahydrofolate + H(+) [RHEA:23700]
  (6R)-5,10-methylene-5,6,7,8-tetrahydrofolate + NADP(+) = (6R)-5,10-methenyltetrahydrofolate + NADPH [RHEA:22812]

Pathway: tetrahydrofolate interconversion (one-carbon metabolism) in Gordonia soli NBRC 108243.
